# Nucleotide metabolism > deoxynucleotides > salvage pathway > multisubstrate deoxyribonucleoside kinase (TK2)

Organism: Tarenaya hassleriana
Source: MapMan bin assignment (PLAZA 5.0)

Genes assigned to this bin (1):
- THA.LOC104800120

Identifier: 6.3.2.2
Parent bin: Nucleotide metabolism > deoxynucleotides > salvage pathway
